Glycerol fermentation in Phycomyces blakesleeanus NRRL 1555(-)

Class: Polyol metabolism. Proteins placed by automatic annotation (unreviewed entries).

Sub-pathway: glycerone phosphate from glycerol (oxidative route)
Step 2 of 2: glycerone kinase (EC 2.7.1.29); triokinase (EC 2.7.1.28). Genes: PHYBLDRAFT_57806 (A0A162WZL1)
  dihydroxyacetone + ATP = dihydroxyacetone phosphate + ADP + H(+) [RHEA:15773]
  D-glyceraldehyde + ATP = D-glyceraldehyde 3-phosphate + ADP + H(+) [RHEA:13941]
